Organism: Botrimarina colliarenosi. Proteins placed by automatic annotation (unreviewed entries).

Sub-pathway: (S)-allantoin from urate
Step 1 of 3: factor independent urate hydroxylase (EC 1.7.3.3). Genes: uox (Pla108_20530, A0A5C6AE62)
  urate + O2 + H2O = 5-hydroxyisourate + H2O2 [RHEA:21368]

Pathway: urate degradation (purine metabolism) in Botrimarina colliarenosi.
